A KEGG organism pathway
Organism: Methylorubrum sp. GM97 (Prokaryotes > Bacteria > Alphaproteobacteria > Methylorubrum)
Derived from the reference map by orthology, which does not show that the pathway is active here.
Only part of this genome's gene assignments is listed here.

## Reactions
  5-Carboxy-2-pentenoyl-CoA => (3S)-3-Hydroxyadipyl-CoA. 5-Carboxy-2-pentenoyl-CoA + H2O <=> (3S)-3-Hydroxyadipyl-CoA (R06942, EC 4.2.1.17). Catalysed by 3-hydroxyacyl-CoA dehydrogenase / enoyl-CoA hydratase / 3-hydroxybutyryl-CoA epimerase: fadB_1 (MSPGM_32020).
  (3S)-3-Hydroxyadipyl-CoA => 3-Oxoadipyl-CoA. (3S)-3-Hydroxyadipyl-CoA + NAD+ <=> 3-Oxoadipyl-CoA + NADH + H+ (R06941, EC 1.1.1.35). Catalysed by 3-hydroxyacyl-CoA dehydrogenase / enoyl-CoA hydratase / 3-hydroxybutyryl-CoA epimerase: fadB_1.

The pathway described above: Caprolactam degradation - Methylorubrum sp. GM97
KEGG pathway metq00930
Class: Metabolism > Xenobiotics biodegradation and metabolism
